Organism: Candidatus Uabimicrobium amorphum. Proteins placed by automatic annotation (unreviewed entries).

Sub-pathway: AMP from ADP
Step 1 of 1: adenylate kinase (EC 2.7.4.3). Genes: adk (UABAM_03973, A0A5S9F5F1)
  AMP + ATP = 2 ADP [RHEA:12973]

Pathway: AMP biosynthesis via salvage pathway (purine metabolism) in Candidatus Uabimicrobium amorphum.
